Myo-inositol biosynthesis in Cystoisospora suis

Class: Polyol metabolism. Proteins placed by automatic annotation (unreviewed entries).

Sub-pathway: myo-inositol from D-glucose 6-phosphate
Step 2 of 2: inositol-phosphate phosphatase (EC 3.1.3.25). Genes: CSUI_007349 (A0A2C6KQX9)
  a myo-inositol phosphate + H2O = myo-inositol + phosphate [RHEA:24056]
